Pyridoxal 5'-phosphate salvage in Defluviicoccus vanus

Class: Cofactor metabolism. Proteins placed by automatic annotation (unreviewed entries).

Sub-pathway: pyridoxal 5'-phosphate from pyridoxine 5'-phosphate
Step 1 of 1: pyridoxal 5'-phosphate synthase (EC 1.4.3.5). Genes: pdxH (HQ394_17455, A0A7H1N4Z0)
  pyridoxine 5'-phosphate + O2 = pyridoxal 5'-phosphate + H2O2 [RHEA:15149]
  pyridoxamine 5'-phosphate + O2 + H2O = pyridoxal 5'-phosphate + H2O2 + NH4(+) [RHEA:15817]
